Nitrogen metabolism in Hyphomonas jannaschiana VP2
Subsystem of EMBL GEMs Hyphomonas jannaschiana VP2, a genome-scale metabolic model of Hyphomonas jannaschiana VP2. It holds 4 reactions and 3 genes.
The model file names no subsystems; reactions are grouped by the subsystem or pathway that their identifiers have in BiGG, VMH, KEGG or MetaCyc, so a group may be only a fragment of its pathway.

- Allantoin + H2O -> Allantoate + H+ in the cytosol. Allantoinase (EC 3.5.2.5), encoded by WP_035579468.1.
- CO2 + 5,10-Methylenetetrahydrofolate + NADH + Ammonium -> Glycine + NAD+ + 5,6,7,8-Tetrahydrofolate in the cytosol. GLYCL 2 (EC 2.1.2.10), encoded by WP_035581993.1.
- CO2 + H2O <-> Carbonic acid in the cytosol. Carboxylic acid dissociation, encoded by WP_035579993.1.
- 2 H+ + H2O + (-)-Ureidoglycolate -> CO2 + Glyoxylate + 2 Ammonium in the cytosol. Ureidoglycolate hydrolase (EC 3.5.3.19), no gene assigned.

Genes: WP_035579468.1, WP_035581993.1, WP_035579993.1